Tetrahydrofolate interconversion in Mucilaginibacter corticis

Class: One-carbon metabolism. Proteins placed by automatic annotation (unreviewed entries).

Member: glycine hydroxymethyltransferase (EC 2.1.2.1). Genes: glyA (FO440_01250, A0A556MSN0)
  (6R)-5,10-methylene-5,6,7,8-tetrahydrofolate + glycine + H2O = (6S)-5,6,7,8-tetrahydrofolate + L-serine [RHEA:15481]
Member: methylenetetrahydrofolate reductase (NADH) (EC 1.5.1.54); methylenetetrahydrofolate reductase [NAD(P)H] (EC 1.5.1.20). Genes: metF (FO440_04870, A0A556MUA2)
  (6S)-5-methyl-5,6,7,8-tetrahydrofolate + NAD(+) = (6R)-5,10-methylene-5,6,7,8-tetrahydrofolate + NADH + H(+) [RHEA:19821]
Member: methylenetetrahydrofolate dehydrogenase (NADP(+)) (EC 1.5.1.5); methenyltetrahydrofolate cyclohydrolase (EC 3.5.4.9). Genes: folD (FO440_21200, A0A556MBK2)
  (6R)-5,10-methylene-5,6,7,8-tetrahydrofolate + NADP(+) = (6R)-5,10-methenyltetrahydrofolate + NADPH [RHEA:22812]
  (6R)-5,10-methenyltetrahydrofolate + H2O = (6R)-10-formyltetrahydrofolate + H(+) [RHEA:23700]
